Retinol metabolism in Mus caroli

Class: Cofactor metabolism. Proteins placed by automatic annotation (unreviewed entries).

Member: NADP-retinol dehydrogenase (EC 1.1.1.300). Genes: Rdh10 (A0A6P5Q344)
  all-trans-retinol + NADP(+) = all-trans-retinal + NADPH + H(+) [RHEA:25033]
Member: hydroperoxy icosatetraenoate dehydratase (EC 4.2.1.152). Genes: LOC110301271 (A0A6P5QD22)
  all-trans-retinol + reduced [NADPH--hemoprotein reductase] + O2 = all-trans-retinal + oxidized [NADPH--hemoprotein reductase] + 2 H2O + H(+) [RHEA:42092]
  estrone + reduced [NADPH--hemoprotein reductase] + O2 = 2-hydroxyestrone + oxidized [NADPH--hemoprotein reductase] + H2O + H(+) [RHEA:47208]
  17beta-estradiol + reduced [NADPH--hemoprotein reductase] + O2 = 2-hydroxy-17beta-estradiol + oxidized [NADPH--hemoprotein reductase] + H2O + H(+) [RHEA:47212]
  estrone + reduced [NADPH--hemoprotein reductase] + O2 = 4-hydroxyestrone + oxidized [NADPH--hemoprotein reductase] + H2O + H(+) [RHEA:47292]
  (4Z,7Z,10Z,13Z,16Z,19Z)-docosahexaenoate + reduced [NADPH--hemoprotein reductase] + O2 = (19R,20S)-epoxy-(4Z,7Z,10Z,13Z,16Z)-docosapentaenoate + oxidized [NADPH--hemoprotein reductase] + H2O + H(+) [RHEA:52120]
  17beta-estradiol + reduced [NADPH--hemoprotein reductase] + O2 = 4-hydroxy-17beta-estradiol + oxidized [NADPH--hemoprotein reductase] + H2O + H(+) [RHEA:47280]
  (5Z,8Z,11Z,14Z)-eicosatetraenoate + reduced [NADPH--hemoprotein reductase] + O2 = (14R,15S)-epoxy-(5Z,8Z,11Z)-eicosatrienoate + oxidized [NADPH--hemoprotein reductase] + H2O + H(+) [RHEA:49860]
  all-trans-retinal + reduced [NADPH--hemoprotein reductase] + O2 = all-trans-retinoate + oxidized [NADPH--hemoprotein reductase] + H2O + 2 H(+) [RHEA:42088]
  (13S)-hydroperoxy-(9Z,11E)-octadecadienoate = 13-oxo-(9Z,11E)-octadecadienoate + H2O [RHEA:48716]
  (5S)-hydroperoxy-(6E,8Z,11Z,14Z)-eicosatetraenoate = 5-oxo-(6E,8Z,11Z,14Z)-eicosatetraenoate + H2O [RHEA:48632]
  (12S)-hydroperoxy-(5Z,8Z,10E,14Z)-eicosatetraenoate = 12-oxo-(5Z,8Z,10E,14Z)-eicosatetraenoate + H2O [RHEA:37947]
  (15S)-hydroperoxy-(5Z,8Z,11Z,13E)-eicosatetraenoate = 15-oxo-(5Z,8Z,11Z,13E)-eicosatetraenoate + H2O [RHEA:48636]
  (5Z,8Z,11Z,14Z,17Z)-eicosapentaenoate + reduced [NADPH--hemoprotein reductase] + O2 = (17R,18S)-epoxy-(5Z,8Z,11Z,14Z)-eicosatetraenoate + oxidized [NADPH--hemoprotein reductase] + H2O + H(+) [RHEA:39779]
  (5Z,8Z,11Z,14Z)-eicosatetraenoate + reduced [NADPH--hemoprotein reductase] + O2 = 19-hydroxy-(5Z,8Z,11Z,14Z)-eicosatetraenoate + oxidized [NADPH--hemoprotein reductase] + H2O + H(+) [RHEA:39759]
Member: hydroperoxy icosatetraenoate dehydratase (EC 4.2.1.152). Genes: LOC110301270 (A0A6P5QB59)
  all-trans-retinol + reduced [NADPH--hemoprotein reductase] + O2 = all-trans-retinal + oxidized [NADPH--hemoprotein reductase] + 2 H2O + H(+) [RHEA:42092]
  estrone + reduced [NADPH--hemoprotein reductase] + O2 = 4-hydroxyestrone + oxidized [NADPH--hemoprotein reductase] + H2O + H(+) [RHEA:47292]
  17beta-estradiol + reduced [NADPH--hemoprotein reductase] + O2 = 2-hydroxy-17beta-estradiol + oxidized [NADPH--hemoprotein reductase] + H2O + H(+) [RHEA:47212]
  estrone + reduced [NADPH--hemoprotein reductase] + O2 = 2-hydroxyestrone + oxidized [NADPH--hemoprotein reductase] + H2O + H(+) [RHEA:47208]
  (4Z,7Z,10Z,13Z,16Z,19Z)-docosahexaenoate + reduced [NADPH--hemoprotein reductase] + O2 = (19R,20S)-epoxy-(4Z,7Z,10Z,13Z,16Z)-docosapentaenoate + oxidized [NADPH--hemoprotein reductase] + H2O + H(+) [RHEA:52120]
  17beta-estradiol + reduced [NADPH--hemoprotein reductase] + O2 = 4-hydroxy-17beta-estradiol + oxidized [NADPH--hemoprotein reductase] + H2O + H(+) [RHEA:47280]
  (5Z,8Z,11Z,14Z)-eicosatetraenoate + reduced [NADPH--hemoprotein reductase] + O2 = (14R,15S)-epoxy-(5Z,8Z,11Z)-eicosatrienoate + oxidized [NADPH--hemoprotein reductase] + H2O + H(+) [RHEA:49860]
  all-trans-retinal + reduced [NADPH--hemoprotein reductase] + O2 = all-trans-retinoate + oxidized [NADPH--hemoprotein reductase] + H2O + 2 H(+) [RHEA:42088]
  (12S)-hydroperoxy-(5Z,8Z,10E,14Z)-eicosatetraenoate = 12-oxo-(5Z,8Z,10E,14Z)-eicosatetraenoate + H2O [RHEA:37947]
  (5S)-hydroperoxy-(6E,8Z,11Z,14Z)-eicosatetraenoate = 5-oxo-(6E,8Z,11Z,14Z)-eicosatetraenoate + H2O [RHEA:48632]
  (15S)-hydroperoxy-(5Z,8Z,11Z,13E)-eicosatetraenoate = 15-oxo-(5Z,8Z,11Z,13E)-eicosatetraenoate + H2O [RHEA:48636]
  (13S)-hydroperoxy-(9Z,11E)-octadecadienoate = 13-oxo-(9Z,11E)-octadecadienoate + H2O [RHEA:48716]
  (5Z,8Z,11Z,14Z,17Z)-eicosapentaenoate + reduced [NADPH--hemoprotein reductase] + O2 = (17R,18S)-epoxy-(5Z,8Z,11Z,14Z)-eicosatetraenoate + oxidized [NADPH--hemoprotein reductase] + H2O + H(+) [RHEA:39779]
  (5Z,8Z,11Z,14Z)-eicosatetraenoate + reduced [NADPH--hemoprotein reductase] + O2 = 19-hydroxy-(5Z,8Z,11Z,14Z)-eicosatetraenoate + oxidized [NADPH--hemoprotein reductase] + H2O + H(+) [RHEA:39759]
